MapMan bin: Secondary metabolism > terpenoids > carotenoid biosynthesis > carotenes > zeta-carotene isomerase (Z-ISO)
Species: Spirodela polyrhiza
Database: MapMan bin assignment (MapMan store resource 545)
Identifier: 9.1.6.1.3
Parent bin: Secondary metabolism > terpenoids > carotenoid biosynthesis > carotenes

Genes assigned to this bin (1):
- spipo4g0049800
